A KEGG organism pathway
Organism: Streptococcus equinus (Prokaryotes > Bacteria > Bacilli > Streptococcus)
Derived from the reference map by orthology, which does not show that the pathway is active here.
Only part of this genome's gene assignments is listed here.

Reactions:
* L-Aspartate => 4-Phospho-L-aspartate. ATP + L-Aspartate <=> ADP + 4-Phospho-L-aspartate (R00480, EC 2.7.2.4). Catalysed by aspartate kinase: A6J79_04810.
* Pyruvate + L-Aspartate 4-semialdehyde => (2S,4S)-4-Hydroxy-2,3,4,5-tetrahydrodipicolinate. L-Aspartate 4-semialdehyde + Pyruvate <=> (2S,4S)-4-Hydroxy-2,3,4,5-tetrahydrodipicolinate + H2O (R10147, EC 4.3.3.7). Catalysed by 4-hydroxy-tetrahydrodipicolinate synthase: A6J79_09160.
* (2S,4S)-4-Hydroxy-2,3,4,5-tetrahydrodipicolinate => 2,3,4,5-Tetrahydrodipicolinate. 2,3,4,5-Tetrahydrodipicolinate + NAD+ + H2O <=> (2S,4S)-4-Hydroxy-2,3,4,5-tetrahydrodipicolinate + NADH + H+ (R04198, EC 1.17.1.8). Catalysed by 4-hydroxy-tetrahydrodipicolinate reductase: A6J79_04975.
* (2S,4S)-4-Hydroxy-2,3,4,5-tetrahydrodipicolinate => 2,3,4,5-Tetrahydrodipicolinate. 2,3,4,5-Tetrahydrodipicolinate + NADP+ + H2O <=> (2S,4S)-4-Hydroxy-2,3,4,5-tetrahydrodipicolinate + NADPH + H+ (R04199, EC 1.17.1.8). Catalysed by 4-hydroxy-tetrahydrodipicolinate reductase: A6J79_04975.

Other genes on the map:
* A6J79_09165: aspartate-semialdehyde dehydrogenase [K00133; EC 1.2.1.11]

This pathway is Monobactam biosynthesis - Streptococcus equinus.
KEGG pathway seqi00261
Class: Metabolism > Biosynthesis of other secondary metabolites
